Kievitone biosynthesis

Organism: Corchorus capsularis
Source: Plant Reactome R-CCP-1119569

Inferred computationally, by protein orthology, from the curated rice pathway; names of forms and residue numbers follow that pathway's proteins.

Part of: Secondary metabolism

Steps:

Reaction 1: 2'-hydroxygenistein+dimethylallyl-PP->2,3-dehydrokievitone+diphosphate
Reaction: 2'-hydroxygenistein + DMAPP => 2,3-dehydrokievitone + PPi
Location: cytosol
Catalyst: Homologues of polyprenyl synthetase (LOC_OS01G50760.1) [plastid stroma], dimethylallyltranstransferase activity (EC 2.5.1.1)
Where:
  DMAPP = prenyl diphosphate
  Homologues of polyprenyl synthetase (LOC_OS01G50760.1) = any of CCACVL1_11184, CCACVL1_02021

Genes (2): CCACVL1_02021, CCACVL1_11184